Organism: Eucalyptus grandis
Source: MapMan bin assignment (PLAZA 5.0)

Genes assigned to this bin (3):
- LOC104424389 (serine/arginine-rich splicing factor RS40)
- LOC104442058 (serine/arginine-rich splicing factor RS41)
- LOC104443343 (serine/arginine-rich splicing factor RS31)

MapMan bin: RNA processing > pre-mRNA splicing > spliceosome-associated non-snRNP factor activities > splicing factor (RS31/40/41)
Identifier: 16.2.6.3
Parent bin: RNA processing > pre-mRNA splicing > spliceosome-associated non-snRNP factor activities
